Glycolysis in Rhizobium subbaraonis

Class: Carbohydrate degradation. Proteins placed by automatic annotation (unreviewed entries).

Sub-pathway: D-glyceraldehyde 3-phosphate and glycerone phosphate from D-glucose
Step 2 of 4: glucose-6-phosphate isomerase (EC 5.3.1.9). Genes: pgi (SAMN05892877_11269, A0A285UQJ0)
  alpha-D-glucose 6-phosphate = beta-D-fructose 6-phosphate [RHEA:11816]
Step 3 of 4: diphosphate--fructose-6-phosphate 1-phosphotransferase (EC 2.7.1.90). Genes: pfp (SAMN05892877_107129, A0A285UJ86)
  beta-D-fructose 6-phosphate + diphosphate = beta-D-fructose 1,6-bisphosphate + phosphate + H(+) [RHEA:13613]
Step 4 of 4: fructose-bisphosphate aldolase (EC 4.1.2.13). Genes: SAMN05892877_102307 (A0A285U2I9), SAMN05892877_103313 (A0A285U549)
  beta-D-fructose 1,6-bisphosphate = D-glyceraldehyde 3-phosphate + dihydroxyacetone phosphate [RHEA:14729]

Sub-pathway: D-glyceraldehyde 3-phosphate from glycerone phosphate
Step 1 of 1: triose-phosphate isomerase (EC 5.3.1.1). Genes: SAMN05892877_10374 (A0A285U855), tpiA (SAMN05892877_105298, A0A285UBS7)
  D-glyceraldehyde 3-phosphate = dihydroxyacetone phosphate [RHEA:18585]

Sub-pathway: pyruvate from D-glyceraldehyde 3-phosphate
Step 2 of 5: phosphoglycerate kinase (EC 2.7.2.3). Genes: pgk (SAMN05892877_103314, A0A285U5I6)
  (2R)-3-phosphoglycerate + ATP = (2R)-3-phospho-glyceroyl phosphate + ADP [RHEA:14801]
Step 3 of 5: phosphoglycerate mutase (2,3-diphosphoglycerate-dependent) (EC 5.4.2.11); phosphoglycerate mutase (2,3-diphosphoglycerate-independent) (EC 5.4.2.12). Genes: gpmA (SAMN05892877_10890, A0A285UGV8)
  (2R)-2-phosphoglycerate = (2R)-3-phosphoglycerate [RHEA:15901]
Step 4 of 5: phosphopyruvate hydratase (EC 4.2.1.11). Genes: eno (SAMN05892877_105288, A0A285UBQ9)
  (2R)-2-phosphoglycerate = phosphoenolpyruvate + H2O [RHEA:10164]
Step 5 of 5: pyruvate kinase (EC 2.7.1.40). Genes: SAMN05892877_103287 (A0A285U8S9)
  pyruvate + ATP = phosphoenolpyruvate + ADP + H(+) [RHEA:18157]
